MapMan bin: RNA processing > pre-mRNA splicing > spliceosome-associated non-snRNP MOS4-associated complex (MAC) > associated components > component MAC5
Species: Eragrostis curvula
Database: MapMan bin assignment (PLAZA 5.0)
Identifier: 16.2.5.2.1
Parent bin: RNA processing > pre-mRNA splicing > spliceosome-associated non-snRNP MOS4-associated complex (MAC) > associated components

Genes assigned to this bin (1):
- EJB05_46000
